Pathway: Ribosome - Paracoccus contaminans
KEGG pathway pcon03010
Organism: Paracoccus contaminans (Prokaryotes > Bacteria > Alphaproteobacteria > Paracoccus)
Derived from the reference map by orthology, which does not show that the pathway is active here.
Class: Genetic Information Processing > Translation

[Genes]
- B0A89_02790: 16S ribosomal RNA [K01977]
- B0A89_05520: 16S ribosomal RNA [K01977]
- B0A89_02775: 23S ribosomal RNA [K01980]
- B0A89_05505: 23S ribosomal RNA [K01980]
- rrf (B0A89_02770): 5S ribosomal RNA [K01985]
- rrf (B0A89_05500): 5S ribosomal RNA [K01985]
- B0A89_00495: 30S ribosomal protein S1 [K02945]
- B0A89_11620: 30S ribosomal protein S2 [K02967]
- B0A89_07515: 30S ribosomal protein S3 [K02982]
- B0A89_10265: 30S ribosomal protein S4 [K02986]
- B0A89_07570: 30S ribosomal protein S5 [K02988]
- B0A89_02050: 30S ribosomal protein S6 [K02990]
- B0A89_01905: 30S ribosomal protein S7 [K02992]
- B0A89_07555: 30S ribosomal protein S8 [K02994]
- B0A89_02795: 30S ribosomal protein S9 [K02996]
- B0A89_07480: 30S ribosomal protein S10 [K02946]
- B0A89_04000: 30S ribosomal protein S11 [K02948]
- B0A89_01910: 30S ribosomal protein S12 [K02950]
- B0A89_04005: 30S ribosomal protein S13 [K02952]
- B0A89_07550: 30S ribosomal protein S14 [K02954]
- B0A89_06010: 30S ribosomal protein S15 [K02956]
- B0A89_06965: 30S ribosomal protein S16 [K02959]
- B0A89_07530: 30S ribosomal protein S17 [K02961]
- B0A89_02055: 30S ribosomal protein S18 [K02963]
- B0A89_07505: 30S ribosomal protein S19 [K02965]
- B0A89_08725: 30S ribosomal protein S20 [K02968]
- B0A89_04690: 30S ribosomal protein S21 [K02970]
- B0A89_01950: 50S ribosomal protein L1 [K02863]
- B0A89_07500: 50S ribosomal protein L2 [K02886]
- B0A89_07485: 50S ribosomal protein L3 [K02906]
- B0A89_07490: 50S ribosomal protein L4 [K02926]
- B0A89_07545: 50S ribosomal protein L5 [K02931]
- B0A89_07560: 50S ribosomal protein L6 [K02933]
- B0A89_02060: 50S ribosomal protein L9 [K02939]
- B0A89_01945: 50S ribosomal protein L10 [K02864]
- B0A89_01955: 50S ribosomal protein L11 [K02867]
- B0A89_01940: 50S ribosomal protein L7/L12 [K02935]
- B0A89_02800: 50S ribosomal protein L13 [K02871]
- B0A89_07535: 50S ribosomal protein L14 [K02874]
- B0A89_04020: 50S ribosomal protein L15 [K02876]
- B0A89_07520: 50S ribosomal protein L16 [K02878]
- B0A89_03990: 50S ribosomal protein L17 [K02879]
- B0A89_07565: 50S ribosomal protein L18 [K02881]
- B0A89_06985: 50S ribosomal protein L19 [K02884]
- B0A89_07820: 50S ribosomal protein L20 [K02887]
- B0A89_01670: 50S ribosomal protein L21 [K02888]
- B0A89_07510: 50S ribosomal protein L22 [K02890]
- B0A89_07495: 50S ribosomal protein L23 [K02892]
- B0A89_07540: 50S ribosomal protein L24 [K02895]
- B0A89_01620: 50S ribosomal protein L25/general stress protein Ctc [K02897]
- B0A89_01675: 50S ribosomal protein L27 [K02899]
- B0A89_08240: 50S ribosomal protein L28 [K02902]
- B0A89_07525: 50S ribosomal protein L29 [K02904]
- B0A89_07575: 50S ribosomal protein L30 [K02907]
- B0A89_06990: 50S ribosomal protein L31 [K02909]
- B0A89_00090: 50S ribosomal protein L32 [K02911]
- B0A89_10485: 50S ribosomal protein L33 [K02913]
- B0A89_03405: 50S ribosomal protein L34 [K02914]
- B0A89_07815: 50S ribosomal protein L35 [K02916]
- B0A89_05550: 50S ribosomal protein L36 [K02919]
